Glycine biosynthesis in Sphingomonas melonis

Class: Amino-acid biosynthesis. Proteins placed by automatic annotation (unreviewed entries).

Sub-pathway: glycine from L-serine
Step 1 of 1: glycine hydroxymethyltransferase (EC 2.1.2.1). Genes: glyA (HD841_000637, A0A7Y9FK99), glyA (HD841_004050, A0A7Y9FRP6)
  (6R)-5,10-methylene-5,6,7,8-tetrahydrofolate + glycine + H2O = (6S)-5,6,7,8-tetrahydrofolate + L-serine [RHEA:15481]
